Homologous recombination - Pseudomonas plecoglossicida
KEGG pathway ppj03440
Organism: Pseudomonas plecoglossicida (Prokaryotes > Bacteria > other Gammaproteobacteria > Pseudomonas)
The steps and any description are KEGG's general ones. This genome's genes are matched to them by orthology.
Class: Genetic Information Processing > Replication and repair

[Genes]
  RK21_03879: single-stranded-DNA-specific exonuclease RecJ [K07462; EC 3.1.-.-]
  RK21_04531: single-stranded DNA-binding protein [K03111]
  RK21_01074: single-stranded DNA-binding protein [K03111]
  RK21_05106: recombination protein F [K03629]
  RK21_00313: DNA repair protein RecO [K03584]
  RK21_00840: recombination protein RecR [K06187]
  RK21_03776: recombinase A [K03553]
  RK21_05211: DNA polymerase I [K02335; EC 2.7.7.7]
  RK21_00478: Holliday junction DNA helicase RuvA [K03550]
  RK21_00479: Holliday junction DNA helicase RuvB [K03551; EC 5.6.2.4]
  RK21_00477: Holliday junction resolvase [K01159; EC 3.1.21.10]
  RK21_04945: ATP-dependent DNA helicase RecG [K03655; EC 5.6.2.4]
  RK21_00003: exodeoxyribonuclease V subunit beta [K03582; EC 3.1.11.5]
  RK21_00002: exodeoxyribonuclease V subunit gamma [K03583; EC 3.1.11.5]
  RK21_00004: exodeoxyribonuclease V subunit alpha [K03581; EC 3.1.11.5]
  RK21_03797: DNA polymerase III subunit alpha [K02337; EC 2.7.7.7]
  RK21_05105: DNA polymerase III subunit beta [K02338; EC 2.7.7.7]
  RK21_00838: DNA polymerase III subunit gamma/tau [K02343; EC 2.7.7.7]
  RK21_05741: DNA polymerase III subunit delta [K02340; EC 2.7.7.7]
  RK21_03473: DNA polymerase III subunit delta [K02341; EC 2.7.7.7]
  RK21_05771: DNA polymerase III subunit epsilon [K02342; EC 2.7.7.7]
  RK21_00961: DNA polymerase III subunit epsilon [K02342; EC 2.7.7.7]
  RK21_04665: DNA polymerase III subunit epsilon [K02342; EC 2.7.7.7]
  RK21_03991: DNA polymerase III subunit chi [K02339; EC 2.7.7.7]
  RK21_05429: primosome assembly protein PriA [K04066; EC 5.6.2.4]
